Protein lipoylation via endogenous pathway in Chitinophaga oryziterrae

Class: Protein modification. Proteins placed by automatic annotation (unreviewed entries).

Sub-pathway: protein N(6)-(lipoyl)lysine from octanoyl-[acyl-carrier-protein]
Step 1 of 2: lipoyl(octanoyl) transferase (EC 2.3.1.181). Genes: lipB (GO495_10180, A0A6N8J6S8)
  octanoyl-[ACP] + L-lysyl-[protein] = N(6)-octanoyl-L-lysyl-[protein] + holo-[ACP] + H(+) [RHEA:17665]
Step 2 of 2: lipoyl synthase (EC 2.8.1.8). Genes: lipA (GO495_10430, A0A6N8J6Y4)
  [[Fe-S] cluster scaffold protein carrying a second [4Fe-4S](2+) cluster] + N(6)-octanoyl-L-lysyl-[protein] + 2 oxidized [2Fe-2S]-[ferredoxin] + 2 S-adenosyl-L-methionine + 4 H(+) = [[Fe-S] cluster scaffold protein] + N(6)-[(R)-dihydrolipoyl]-L-lysyl-[protein] + 4 Fe(3+) + 2 hydrogen sulfide + 2 5'-deoxyadenosine + 2 L-methionine + 2 reduced [2Fe-2S]-[ferredoxin] [RHEA:16585]
